# Cell cycle organisation > mitosis and meiosis > meiotic recombination > meiotic crossover > class II interference-insensitive crossover pathway > MUS81-dependent pathway

Organism: Avicennia marina
Source: MapMan bin assignment (PLAZA 5.0)

Cell cycle organisation > mitosis and meiosis > meiotic recombination > meiotic crossover > class II interference-insensitive crossover pathway > MUS81-dependent pathway > MUS81-EME1 Holliday junction cleavage heterodimer (2):
MSTRG.28039, MSTRG.15762

Identifier: 13.3.5.5.2.1
Parent bin: Cell cycle organisation > mitosis and meiosis > meiotic recombination > meiotic crossover > class II interference-insensitive crossover pathway
Child terms with annotated genes: Cell cycle organisation > mitosis and meiosis > meiotic recombination > meiotic crossover > class II interference-insensitive crossover pathway > MUS81-dependent pathway > MUS81-EME1 Holliday junction cleavage heterodimer (2)
